Path2Models BMID000000140952: Steroid degradation
Organism: Desulfotomaculum kuznetsovii (strain DSM 6115 / VKM B-1805 / 17)
6 reactions and 1 gene.
The model assigns no subsystems; reactions are grouped by the KEGG pathway of their KEGG reaction, so a group may be only a fragment of its pathway. Arrows are two-way because the pipeline did not curate directions.

reaction | equation | compartment | EC | gene rule | PMID
MNXR61251_i: 4,5:9,10-diseco-3-hydroxy-5,9,17-trioxoandrosta-1(10),2-diene-4-oate hydrolase ( (2Z,4Z)-2-hydroxyhexa-2,4-dienoate-forming) | H2O + 3-Hydroxy-5,9,17-trioxo-4,5:9,10-disecoandrosta-1(10),2-dien-4-oate <-> H(+) + 2-Hydroxy-cis-hex-2,4-dienoate + 9,17-dioxo-1,2,3,4,10,19-hexanorandrostan-5-oate | intracellular | 3.7.1.17 | MetaCyc_GHV4_1422_MONOMER | -
MNXR56775_i: 3,4-Dihydroxy-9,10-secoandrosta-1,3,5(10)-triene-9,17-dione:oxygen 4,5-oxidoreductase (decyclizing) | H(+) + 3-Hydroxy-5,9,17-trioxo-4,5:9,10-disecoandrosta-1(10),2-dien-4-oate <-> 3,4-dihydroxy-9,10-secoandrosta-1,3,5(10)-triene-9,17-dione + dioxygen | intracellular | 1.13.11.25 | - | -
MNXR61233_i: 3-hydroxy-9,10-secoandrosta-1,3,5(10)-triene-9,17-dione,FMNH2:oxygen oxidoreductase | H(+) + H2O + 3,4-dihydroxy-9,10-secoandrosta-1,3,5(10)-triene-9,17-dione + flavin mononucleotide <-> FMNH2 + dioxygen + 3-hydroxy-9,10-secoandrosta-1,3,5(10)-triene-9,17-dione | intracellular | 1.14.14.12 | - | -
MNXR19078_i: R09885 | 3-hydroxy-9,10-secoandrosta-1,3,5(10)-triene-9,17-dione <-> 9alpha-hydroxyandrosta-1,4-diene-3,17-dione | intracellular | - | - | -
MNXR19062_i: androsta-1,4-diene-3,17-dione,NADH:oxygen oxidoreductase (9alpha-hydroxylating) | H2O + 9alpha-hydroxyandrosta-1,4-diene-3,17-dione + NAD(+) <-> H(+) + NADH(2-) + androsta-1,4-diene-3,17-dione + dioxygen | intracellular | 1.14.13.142 | - | -
MNXR58216_i: androstenedione:acceptor Delta1-oxidoreductase | androstenedione + an oxidized electron acceptor <-> AH2 + androsta-1,4-diene-3,17-dione | intracellular | 1.3.99.4 | - | -